A KEGG organism pathway
Organism: Gordonia rubripertincta (Prokaryotes > Bacteria > Actinomycetota > Gordonia)
Derived from the reference map by orthology, which does not show that the pathway is active here.

Reaction sequence 1:
(1) Propanoyl-CoA => (S)-Methylmalonyl-CoA. ATP + Propanoyl-CoA + HCO3- <=> ADP + Orthophosphate + (S)-Methylmalonyl-CoA (R01859, EC 6.4.1.3). Catalysed by propionyl-CoA carboxylase beta subunit: GCWB2_02175; acetyl-CoA/propionyl-CoA/long-chain acyl-CoA carboxylase, biotin carboxylase, biotin carboxyl carrier protein: accA3 (GCWB2_08985); acetyl-CoA/propionyl-CoA carboxylase carboxyl transferase subunit: accD4 (GCWB2_16230).
(2) (S)-Methylmalonyl-CoA <=> (R)-Methylmalonyl-CoA. (R)-Methylmalonyl-CoA <=> (S)-Methylmalonyl-CoA (R02765, EC 5.1.99.1). Catalysed by methylmalonyl-CoA/ethylmalonyl-CoA epimerase: GCWB2_09510.
(3) (R)-Methylmalonyl-CoA <=> Succinyl-CoA (R00833, EC 5.4.99.2). Catalysed by methylmalonyl-CoA mutase: mutB (GCWB2_13210), mutA (GCWB2_13215).

Further reactions:
* Propanoyl-CoA <=> Propenoyl-CoA. Propanoyl-CoA + Oxygen <=> Propenoyl-CoA + Hydrogen peroxide (R12356, EC 1.3.3.6). Catalysed by acyl-CoA oxidase: acrC3 (GCWB2_04890).
* Propenoyl-CoA <=> 3-Hydroxypropionyl-CoA. 3-Hydroxypropionyl-CoA <=> Propenoyl-CoA + H2O (R03045, EC 4.2.1.17). Catalysed by enoyl-CoA hydratase: echA13 (GCWB2_20710), GCWB2_11715, GCWB2_04110, GCWB2_17030; 3-hydroxyacyl-CoA dehydrogenase / enoyl-CoA hydratase / 3-hydroxybutyryl-CoA epimerase: fadJ2 (GCWB2_22330), fadJ1 (GCWB2_01960).
* 3-Oxopropanoate => Acetyl-CoA. 3-Oxopropanoate + CoA + NAD+ <=> Acetyl-CoA + CO2 + NADH + H+ (R00705, EC 1.2.1.18, 1.2.1.27). Catalysed by malonate-semialdehyde dehydrogenase (acetylating) / methylmalonate-semialdehyde dehydrogenase: mmsA (GCWB2_19660).
* 3-Oxopropanoate => Acetyl-CoA. 3-Oxopropanoate + CoA + NADP+ <=> Acetyl-CoA + CO2 + NADPH + H+ (R00706, EC 1.2.1.18). Catalysed by malonate-semialdehyde dehydrogenase (acetylating) / methylmalonate-semialdehyde dehydrogenase: mmsA.
* Propanoyl-CoA <=> Propionyladenylate. Propionyladenylate + CoA <=> AMP + Propanoyl-CoA (R00926, EC 6.2.1.1, 6.2.1.17). Catalysed by acetyl-CoA synthetase: acsA1 (GCWB2_00405), acsA3 (GCWB2_06275), acsA2 (GCWB2_02550); propionyl-CoA synthetase: acsA5 (GCWB2_18035).
* Propionyladenylate <=> Propanoate. ATP + Propanoate <=> Diphosphate + Propionyladenylate (R01354, EC 6.2.1.1, 6.2.1.17). Catalysed by acetyl-CoA synthetase: acsA1, acsA3, acsA2; propionyl-CoA synthetase: acsA5.
* Propanoate <=> Propanoyl-CoA. ATP + Propanoate + CoA <=> ADP + Orthophosphate + Propanoyl-CoA (R00920, EC 6.2.1.13). Catalysed by acetate---CoA ligase (ADP-forming): GCWB2_06135.
* Propanoyl phosphate <=> Propanoyl-CoA. Propanoyl-CoA + Orthophosphate <=> Propanoyl phosphate + CoA (R00921, EC 2.3.1.8). Catalysed by phosphate acetyltransferase: pta (GCWB2_21910).
* Enzyme N6-(dihydrolipoyl)lysine => Enzyme N6-(lipoyl)lysine. Enzyme N6-(dihydrolipoyl)lysine + NAD+ <=> Enzyme N6-(lipoyl)lysine + NADH + H+ (R07618, EC 1.8.1.4). Catalysed by dihydrolipoyl dehydrogenase: lpdC (GCWB2_03460).
* Propanoate <=> Propanoyl phosphate. ATP + Propanoate <=> ADP + Propanoyl phosphate (R01353, EC 2.7.2.1). Catalysed by acetate kinase: ackA (GCWB2_21905).
* beta-Alanine <=> 3-Oxopropanoate. beta-Alanine + 2-Oxoglutarate <=> 3-Oxopropanoate + L-Glutamate (R00908, EC 2.6.1.19). Catalysed by 4-aminobutyrate aminotransferase: davT (GCWB2_20400).
* Acetyl-CoA => Malonyl-CoA. ATP + Acetyl-CoA + HCO3- <=> ADP + Orthophosphate + Malonyl-CoA (R00742, EC 6.4.1.2). Catalysed by acetyl-CoA carboxylase biotin carboxyl carrier protein: GCWB2_18255; acetyl-CoA/propionyl-CoA/long-chain acyl-CoA carboxylase, biotin carboxylase, biotin carboxyl carrier protein: accA3; acetyl-CoA/propionyl-CoA carboxylase carboxyl transferase subunit: accD4.
* (S)-Methylmalonate semialdehyde => Propanoyl-CoA. (S)-Methylmalonate semialdehyde + CoA + NAD+ <=> Propanoyl-CoA + CO2 + NADH + H+ (R00935, EC 1.2.1.27). Catalysed by malonate-semialdehyde dehydrogenase (acetylating) / methylmalonate-semialdehyde dehydrogenase: mmsA.
* Succinate <=> Succinyl-CoA. ATP + Succinate + CoA <=> ADP + Orthophosphate + Succinyl-CoA (R00405, EC 6.2.1.5). Catalysed by succinyl-CoA synthetase alpha subunit: sucD (GCWB2_06845); succinyl-CoA synthetase beta subunit: sucC (GCWB2_06840).
* 2-Hydroxybutanoic acid <=> 2-Oxobutanoate. 2-Hydroxybutanoic acid + NAD+ <=> 2-Oxobutanoate + NADH + H+ (R01000, EC 1.1.1.27). Catalysed by L-lactate dehydrogenase: ldh2 (GCWB2_05310).

This pathway is Propanoate metabolism - Gordonia rubripertincta.
KEGG pathway gru00640
Class: Metabolism > Carbohydrate metabolism

Modules complete in this genome:
* Propanoyl-CoA metabolism, propanoyl-CoA => succinyl-CoA (M00741)
